A KEGG organism pathway
Organism: Photobacterium damselae subsp. damselae (Prokaryotes > Bacteria > other Gammaproteobacteria > Photobacterium)
The steps and any description are KEGG's general ones. This genome's genes are matched to them by orthology.

Reaction sequence 1
1) Acetyl-[acyl-carrier protein] + Malonyl-[acyl-carrier protein] => Acetoacetyl-[acp]. Acetyl-[acyl-carrier protein] + Malonyl-[acyl-carrier protein] <=> Acetoacetyl-[acp] + CO2 + Acyl-carrier protein (R04355, EC 2.3.1.179, 2.3.1.41). Catalysed by 3-oxoacyl-[acyl-carrier-protein] synthase I: CAY62_09800; 3-oxoacyl-[acyl-carrier-protein] synthase II: CAY62_08930.
2) Acetoacetyl-[acp] <=> (3R)-3-Hydroxybutanoyl-[acyl-carrier protein]. (3R)-3-Hydroxybutanoyl-[acyl-carrier protein] + NADP+ <=> Acetoacetyl-[acp] + NADPH + H+ (R04533, EC 1.1.1.100). Catalysed by 3-oxoacyl-[acyl-carrier protein] reductase: fabG (CAY62_08940), fabG (CAY62_15880).
3) (3R)-3-Hydroxybutanoyl-[acyl-carrier protein] <=> But-2-enoyl-[acyl-carrier protein]. (3R)-3-Hydroxybutanoyl-[acyl-carrier protein] <=> But-2-enoyl-[acyl-carrier protein] + H2O (R04428, EC 4.2.1.59). Catalysed by 3-hydroxyacyl-[acyl-carrier protein] dehydratase / trans-2-decenoyl-[acyl-carrier protein] isomerase: CAY62_06675; 3-hydroxyacyl-[acyl-carrier-protein] dehydratase: CAY62_11045.
4) But-2-enoyl-[acyl-carrier protein] <=> Butyryl-[acp]. Butyryl-[acp] + NAD+ <=> But-2-enoyl-[acyl-carrier protein] + NADH + H+ (R04429, EC 1.3.1.9). Catalysed by enoyl-[acyl-carrier protein] reductase / trans-2-enoyl-CoA reductase (NAD+): CAY62_08075, CAY62_18480.
5) Butyryl-[acp] + Malonyl-[acyl-carrier protein] => 3-Oxohexanoyl-[acp]. Butyryl-[acp] + Malonyl-[acyl-carrier protein] <=> 3-Oxohexanoyl-[acp] + CO2 + Acyl-carrier protein (R04952, EC 2.3.1.179, 2.3.1.41). Catalysed by 3-oxoacyl-[acyl-carrier-protein] synthase I: CAY62_09800; 3-oxoacyl-[acyl-carrier-protein] synthase II: CAY62_08930.
6) 3-Oxohexanoyl-[acp] <=> (3R)-3-Hydroxyhexanoyl-[acyl-carrier protein]. (3R)-3-Hydroxyhexanoyl-[acyl-carrier protein] + NADP+ <=> 3-Oxohexanoyl-[acp] + NADPH + H+ (R04953, EC 1.1.1.100). Catalysed by 3-oxoacyl-[acyl-carrier protein] reductase: fabG.
7) (3R)-3-Hydroxyhexanoyl-[acyl-carrier protein] <=> trans-Hex-2-enoyl-[acp]. (3R)-3-Hydroxyhexanoyl-[acyl-carrier protein] <=> trans-Hex-2-enoyl-[acp] + H2O (R04954, EC 4.2.1.59). Catalysed by 3-hydroxyacyl-[acyl-carrier protein] dehydratase / trans-2-decenoyl-[acyl-carrier protein] isomerase: CAY62_06675; 3-hydroxyacyl-[acyl-carrier-protein] dehydratase: CAY62_11045.
8) trans-Hex-2-enoyl-[acp] <=> Hexanoyl-[acp]. Hexanoyl-[acp] + NAD+ <=> trans-Hex-2-enoyl-[acp] + NADH + H+ (R04955, EC 1.3.1.9). Catalysed by enoyl-[acyl-carrier protein] reductase / trans-2-enoyl-CoA reductase (NAD+): CAY62_08075, CAY62_18480.
9) Hexanoyl-[acp] + Malonyl-[acyl-carrier protein] => 3-Oxooctanoyl-[acp]. Hexanoyl-[acp] + Malonyl-[acyl-carrier protein] <=> 3-Oxooctanoyl-[acp] + CO2 + Acyl-carrier protein (R04957, EC 2.3.1.179, 2.3.1.41). Catalysed by 3-oxoacyl-[acyl-carrier-protein] synthase I: CAY62_09800; 3-oxoacyl-[acyl-carrier-protein] synthase II: CAY62_08930.
10) 3-Oxooctanoyl-[acp] <=> (3R)-3-Hydroxyoctanoyl-[acyl-carrier protein]. (3R)-3-Hydroxyoctanoyl-[acyl-carrier protein] + NADP+ <=> 3-Oxooctanoyl-[acp] + NADPH + H+ (R04536, EC 1.1.1.100). Catalysed by 3-oxoacyl-[acyl-carrier protein] reductase: fabG.
11) (3R)-3-Hydroxyoctanoyl-[acyl-carrier protein] <=> trans-Oct-2-enoyl-[acp]. (3R)-3-Hydroxyoctanoyl-[acyl-carrier protein] <=> trans-Oct-2-enoyl-[acp] + H2O (R04537, EC 4.2.1.59). Catalysed by 3-hydroxyacyl-[acyl-carrier protein] dehydratase / trans-2-decenoyl-[acyl-carrier protein] isomerase: CAY62_06675; 3-hydroxyacyl-[acyl-carrier-protein] dehydratase: CAY62_11045.
12) trans-Oct-2-enoyl-[acp] <=> Octanoyl-[acp]. Octanoyl-[acp] + NAD+ <=> trans-Oct-2-enoyl-[acp] + NADH + H+ (R04958, EC 1.3.1.9). Catalysed by enoyl-[acyl-carrier protein] reductase / trans-2-enoyl-CoA reductase (NAD+): CAY62_08075, CAY62_18480.
13) Octanoyl-[acp] + Malonyl-[acyl-carrier protein] => 3-Oxodecanoyl-[acp]. Octanoyl-[acp] + Malonyl-[acyl-carrier protein] <=> 3-Oxodecanoyl-[acp] + CO2 + Acyl-carrier protein (R04960, EC 2.3.1.179, 2.3.1.41). Catalysed by 3-oxoacyl-[acyl-carrier-protein] synthase I: CAY62_09800; 3-oxoacyl-[acyl-carrier-protein] synthase II: CAY62_08930.
14) 3-Oxodecanoyl-[acp] <=> (3R)-3-Hydroxydecanoyl-[acyl-carrier protein]. (3R)-3-Hydroxydecanoyl-[acyl-carrier protein] + NADP+ <=> 3-Oxodecanoyl-[acp] + NADPH (R04534, EC 1.1.1.100). Catalysed by 3-oxoacyl-[acyl-carrier protein] reductase: fabG.
15) (3R)-3-Hydroxydecanoyl-[acyl-carrier protein] <=> trans-Dec-2-enoyl-[acp]. (3R)-3-Hydroxydecanoyl-[acyl-carrier protein] <=> trans-Dec-2-enoyl-[acp] + H2O (R04535, EC 4.2.1.59). Catalysed by 3-hydroxyacyl-[acyl-carrier protein] dehydratase / trans-2-decenoyl-[acyl-carrier protein] isomerase: CAY62_06675; 3-hydroxyacyl-[acyl-carrier-protein] dehydratase: CAY62_11045.
16) trans-Dec-2-enoyl-[acp] <=> Decanoyl-[acp]. Decanoyl-[acp] + NAD+ <=> trans-Dec-2-enoyl-[acp] + NADH + H+ (R04961, EC 1.3.1.9). Catalysed by enoyl-[acyl-carrier protein] reductase / trans-2-enoyl-CoA reductase (NAD+): CAY62_08075, CAY62_18480.
17) Decanoyl-[acp] + Malonyl-[acyl-carrier protein] => 3-Oxododecanoyl-[acp]. Decanoyl-[acp] + Malonyl-[acyl-carrier protein] <=> 3-Oxododecanoyl-[acp] + CO2 + Acyl-carrier protein (R04963, EC 2.3.1.179, 2.3.1.41). Catalysed by 3-oxoacyl-[acyl-carrier-protein] synthase I: CAY62_09800; 3-oxoacyl-[acyl-carrier-protein] synthase II: CAY62_08930.
18) 3-Oxododecanoyl-[acp] <=> (3R)-3-Hydroxydodecanoyl-[acyl-carrier protein]. (3R)-3-Hydroxydodecanoyl-[acyl-carrier protein] + NADP+ <=> 3-Oxododecanoyl-[acp] + NADPH + H+ (R04964, EC 1.1.1.100). Catalysed by 3-oxoacyl-[acyl-carrier protein] reductase: fabG.
19) (3R)-3-Hydroxydodecanoyl-[acyl-carrier protein] <=> trans-Dodec-2-enoyl-[acp]. (3R)-3-Hydroxydodecanoyl-[acyl-carrier protein] <=> trans-Dodec-2-enoyl-[acp] + H2O (R04965, EC 4.2.1.59). Catalysed by 3-hydroxyacyl-[acyl-carrier protein] dehydratase / trans-2-decenoyl-[acyl-carrier protein] isomerase: CAY62_06675; 3-hydroxyacyl-[acyl-carrier-protein] dehydratase: CAY62_11045.
20) trans-Dodec-2-enoyl-[acp] <=> Dodecanoyl-[acyl-carrier protein]. Dodecanoyl-[acyl-carrier protein] + NAD+ <=> trans-Dodec-2-enoyl-[acp] + NADH + H+ (R04724, EC 1.3.1.9). Catalysed by enoyl-[acyl-carrier protein] reductase / trans-2-enoyl-CoA reductase (NAD+): CAY62_08075, CAY62_18480.
21) Dodecanoyl-[acyl-carrier protein] + Malonyl-[acyl-carrier protein] => 3-Oxotetradecanoyl-[acp]. Dodecanoyl-[acyl-carrier protein] + Malonyl-[acyl-carrier protein] <=> 3-Oxotetradecanoyl-[acp] + CO2 + Acyl-carrier protein (R04726, EC 2.3.1.179, 2.3.1.41). Catalysed by 3-oxoacyl-[acyl-carrier-protein] synthase I: CAY62_09800; 3-oxoacyl-[acyl-carrier-protein] synthase II: CAY62_08930.
22) 3-Oxotetradecanoyl-[acp] <=> (3R)-3-Hydroxytetradecanoyl-[acyl-carrier protein]. (3R)-3-Hydroxytetradecanoyl-[acyl-carrier protein] + NADP+ <=> 3-Oxotetradecanoyl-[acp] + NADPH + H+ (R04566, EC 1.1.1.100). Catalysed by 3-oxoacyl-[acyl-carrier protein] reductase: fabG.
23) (3R)-3-Hydroxytetradecanoyl-[acyl-carrier protein] <=> trans-Tetradec-2-enoyl-[acp]. (3R)-3-Hydroxytetradecanoyl-[acyl-carrier protein] <=> trans-Tetradec-2-enoyl-[acp] + H2O (R04568, EC 4.2.1.59). Catalysed by 3-hydroxyacyl-[acyl-carrier protein] dehydratase / trans-2-decenoyl-[acyl-carrier protein] isomerase: CAY62_06675; 3-hydroxyacyl-[acyl-carrier-protein] dehydratase: CAY62_11045.
24) trans-Tetradec-2-enoyl-[acp] <=> Tetradecanoyl-[acp]. Tetradecanoyl-[acp] + NAD+ <=> trans-Tetradec-2-enoyl-[acp] + NADH + H+ (R04966, EC 1.3.1.9). Catalysed by enoyl-[acyl-carrier protein] reductase / trans-2-enoyl-CoA reductase (NAD+): CAY62_08075, CAY62_18480.
25) Tetradecanoyl-[acp] + Malonyl-[acyl-carrier protein] => 3-Oxohexadecanoyl-[acp]. Tetradecanoyl-[acp] + Malonyl-[acyl-carrier protein] <=> 3-Oxohexadecanoyl-[acp] + CO2 + Acyl-carrier protein (R04968, EC 2.3.1.179, 2.3.1.41). Catalysed by 3-oxoacyl-[acyl-carrier-protein] synthase I: CAY62_09800; 3-oxoacyl-[acyl-carrier-protein] synthase II: CAY62_08930.
26) 3-Oxohexadecanoyl-[acp] <=> (3R)-3-Hydroxypalmitoyl-[acyl-carrier protein]. (3R)-3-Hydroxypalmitoyl-[acyl-carrier protein] + NADP+ <=> 3-Oxohexadecanoyl-[acp] + NADPH + H+ (R04543, EC 1.1.1.100). Catalysed by 3-oxoacyl-[acyl-carrier protein] reductase: fabG.
27) (3R)-3-Hydroxypalmitoyl-[acyl-carrier protein] <=> trans-Hexadec-2-enoyl-[acp]. (3R)-3-Hydroxypalmitoyl-[acyl-carrier protein] <=> trans-Hexadec-2-enoyl-[acp] + H2O (R04544, EC 4.2.1.59). Catalysed by 3-hydroxyacyl-[acyl-carrier protein] dehydratase / trans-2-decenoyl-[acyl-carrier protein] isomerase: CAY62_06675; 3-hydroxyacyl-[acyl-carrier-protein] dehydratase: CAY62_11045.
28) trans-Hexadec-2-enoyl-[acp] <=> Hexadecanoyl-[acp]. Hexadecanoyl-[acp] + NAD+ <=> trans-Hexadec-2-enoyl-[acp] + NADH + H+ (R04969, EC 1.3.1.9). Catalysed by enoyl-[acyl-carrier protein] reductase / trans-2-enoyl-CoA reductase (NAD+): CAY62_08075, CAY62_18480.

Reaction sequence 2 (genes listed for only part of it)
1) Acetyl-CoA <=> Malonyl-CoA. ATP + Acetyl-CoA + HCO3- <=> ADP + Orthophosphate + Malonyl-CoA (R00742, EC 6.4.1.2). Catalysed by acetyl-CoA carboxylase, biotin carboxylase subunit: CAY62_00590; acetyl-CoA carboxylase carboxyl transferase subunit alpha: CAY62_11020; acetyl-CoA carboxylase carboxyl transferase subunit beta: CAY62_09760; acetyl-CoA carboxylase biotin carboxyl carrier protein: CAY62_00595.
2) Malonyl-CoA => Malonyl-[acyl-carrier protein]. Malonyl-CoA + Acyl-carrier protein <=> CoA + Malonyl-[acyl-carrier protein] (R01626, EC 2.3.1.39). Catalysed by [acyl-carrier-protein] S-malonyltransferase: CAY62_08945.
3) From the substrate of step 1: Acetyl-CoA => Acetyl-[acyl-carrier protein]. Reaction R01624. No gene is listed for this step.
4) Acetyl-[acyl-carrier protein] + Malonyl-[acyl-carrier protein] => Acetoacetyl-[acp]. Reaction R04355 (CAY62_09800, CAY62_08930), as in step 1 of reaction sequence 1.
* Alternative to steps 3-4: Acetyl-CoA + Malonyl-[acyl-carrier protein] => Acetoacetyl-[acp]. Acetyl-CoA + Malonyl-[acyl-carrier protein] <=> Acetoacetyl-[acp] + CoA + CO2 (R10707, EC 2.3.1.180). Catalysed by 3-oxoacyl-[acyl-carrier-protein] synthase III: CAY62_08950; acetoacetyl-[acyl-carrier protein] synthase: CAY62_14870.

Further reactions
* Hexadecanoic acid => Palmitoyl-CoA. ATP + Hexadecanoic acid + CoA <=> AMP + Palmitoyl-CoA + Diphosphate (R01280, EC 6.2.1.3). Catalysed by long-chain-fatty-acid---CoA ligase: CAY62_01315, CAY62_04255, CAY62_08610, CAY62_15025.
* Acyl-[acyl-carrier protein] + Malonyl-[acyl-carrier protein] => 3-Oxoacyl-[acyl-carrier protein]. Acyl-[acyl-carrier protein] + Malonyl-[acyl-carrier protein] <=> 3-Oxoacyl-[acyl-carrier protein] + CO2 + Acyl-carrier protein (R02768, EC 2.3.1.179, 2.3.1.41). Catalysed by 3-oxoacyl-[acyl-carrier-protein] synthase I: CAY62_09800; 3-oxoacyl-[acyl-carrier-protein] synthase II: CAY62_08930.
* 3-Oxoacyl-[acyl-carrier protein] <=> (3R)-3-Hydroxyacyl-[acyl-carrier protein]. (3R)-3-Hydroxyacyl-[acyl-carrier protein] + NADP+ <=> 3-Oxoacyl-[acyl-carrier protein] + NADPH + H+ (R02767, EC 1.1.1.100). Catalysed by 3-oxoacyl-[acyl-carrier protein] reductase: fabG.
* (3R)-3-Hydroxyacyl-[acyl-carrier protein] <=> trans-2,3-Dehydroacyl-[acyl-carrier protein]. (3R)-3-Hydroxyacyl-[acyl-carrier protein] <=> trans-2,3-Dehydroacyl-[acyl-carrier protein] + H2O (R10208, EC 4.2.1.59). Catalysed by 3-hydroxyacyl-[acyl-carrier protein] dehydratase / trans-2-decenoyl-[acyl-carrier protein] isomerase: CAY62_06675; 3-hydroxyacyl-[acyl-carrier-protein] dehydratase: CAY62_11045.
* trans-2,3-Dehydroacyl-[acyl-carrier protein] <=> Acyl-[acyl-carrier protein]. Acyl-[acyl-carrier protein] + NAD+ <=> trans-2,3-Dehydroacyl-[acyl-carrier protein] + NADH + H+ (R01403, EC 1.3.1.9). Catalysed by enoyl-[acyl-carrier protein] reductase / trans-2-enoyl-CoA reductase (NAD+): CAY62_08075, CAY62_18480.
* Hexadecanoyl-[acp] + Malonyl-[acyl-carrier protein] => 3-Oxostearoyl-[acp]. Hexadecanoyl-[acp] + Malonyl-[acyl-carrier protein] <=> 3-Oxostearoyl-[acp] + Acyl-carrier protein + CO2 (R07762, EC 2.3.1.179, 2.3.1.41). Catalysed by 3-oxoacyl-[acyl-carrier-protein] synthase I: CAY62_09800; 3-oxoacyl-[acyl-carrier-protein] synthase II: CAY62_08930.
* 3-Oxostearoyl-[acp] <=> (3R)-3-Hydroxyoctadecanoyl-[acyl-carrier protein]. 3-Oxostearoyl-[acp] + NADPH + H+ <=> (3R)-3-Hydroxyoctadecanoyl-[acyl-carrier protein] + NADP+ (R07763, EC 1.1.1.100). Catalysed by 3-oxoacyl-[acyl-carrier protein] reductase: fabG.
* (3R)-3-Hydroxyoctadecanoyl-[acyl-carrier protein] <=> (2E)-Octadecenoyl-[acp]. (3R)-3-Hydroxyoctadecanoyl-[acyl-carrier protein] <=> (2E)-Octadecenoyl-[acp] + H2O (R07764, EC 2.3.1.-, 4.2.1.-). Catalysed by 3-hydroxyacyl-[acyl-carrier-protein] dehydratase: CAY62_11045.
* trans-Dec-2-enoyl-[acp] <=> cis-Dec-3-enoyl-[acp] (R07639, EC 5.3.3.14). Catalysed by 3-hydroxyacyl-[acyl-carrier protein] dehydratase / trans-2-decenoyl-[acyl-carrier protein] isomerase: CAY62_06675.
* Long-chain fatty acid => Long-chain acyl-CoA. ATP + Long-chain fatty acid + CoA <=> AMP + Diphosphate + Long-chain acyl-CoA (R00390, EC 6.2.1.3). Catalysed by long-chain-fatty-acid---CoA ligase: CAY62_01315, CAY62_04255, CAY62_08610, CAY62_15025.

Other genes on the map
* CAY62_08935: acyl carrier protein [K02078]

Compounds on the reference map, across all species
Acetyl-CoA; Malonyl-CoA; Palmitoyl-CoA; Acyl-[acyl-carrier protein]; Acyl-carrier protein; Hexadecanoic acid; Malonate; Long-chain fatty acid; 3-Oxoacyl-[acyl-carrier protein]; trans-2,3-Dehydroacyl-[acyl-carrier protein]; (9Z)-Octadecenoic acid; Oleoyl-[acyl-carrier protein]; Malonyl-[acyl-carrier protein]; (3R)-3-Hydroxyacyl-[acyl-carrier protein]; Octadecanoic acid; Decanoic acid; Dodecanoic acid; Long-chain acyl-CoA; Acetyl-[acyl-carrier protein]; Octadecanoyl-[acyl-carrier protein]; cis-Dec-3-enoyl-[acp]; But-2-enoyl-[acyl-carrier protein]; (3R)-3-Hydroxybutanoyl-[acyl-carrier protein]; (3R)-3-Hydroxydecanoyl-[acyl-carrier protein]; (3R)-3-Hydroxyoctanoyl-[acyl-carrier protein]; (3R)-3-Hydroxypalmitoyl-[acyl-carrier protein]; (3R)-3-Hydroxytetradecanoyl-[acyl-carrier protein]; Dodecanoyl-[acyl-carrier protein]; Acetoacetyl-[acp]; Butyryl-[acp]; 3-Oxohexanoyl-[acp]; (3R)-3-Hydroxyhexanoyl-[acyl-carrier protein]; trans-Hex-2-enoyl-[acp]; Hexanoyl-[acp]; 3-Oxooctanoyl-[acp]; trans-Oct-2-enoyl-[acp]; Octanoyl-[acp]; 3-Oxodecanoyl-[acp]; trans-Dec-2-enoyl-[acp]; Decanoyl-[acp]; 3-Oxododecanoyl-[acp]; (3R)-3-Hydroxydodecanoyl-[acyl-carrier protein]; trans-Dodec-2-enoyl-[acp]; 3-Oxotetradecanoyl-[acp]; trans-Tetradec-2-enoyl-[acp]; Tetradecanoyl-[acp]; 3-Oxohexadecanoyl-[acp]; trans-Hexadec-2-enoyl-[acp]; Hexadecanoyl-[acp]; Octanoic acid; Tetradecanoic acid; (9Z)-Hexadecenoic acid; 3-Oxostearoyl-[acp]; (3R)-3-Hydroxyoctadecanoyl-[acyl-carrier protein]; (2E)-Octadecenoyl-[acp]; Hexadecenoyl-[acyl-carrier protein]; Long-chain acyl-[acyl-carrier protein]; n-7 Unsaturated acyl-[acyl-carrier protein]

Name of this pathway: Fatty acid biosynthesis - Photobacterium damselae subsp. damselae
KEGG pathway pds00061
Class: Metabolism > Lipid metabolism

Modules complete in this genome
* beta-Oxidation, acyl-CoA synthesis (M00086)
* Fatty acid biosynthesis, initiation (M00082)
* Fatty acid biosynthesis, elongation (M00083)

Related pathways
* Citrate cycle (TCA cycle); Fatty acid degradation; beta-Alanine metabolism; Glycerolipid metabolism; Glycerophospholipid metabolism; Pyruvate metabolism; Lipoic acid metabolism
